Organism: Salvia miltiorrhiza Bunge
Source: RedsageCyc enzyme list, placed on PMN pathways by enzyme name (computationally predicted pathway/genome database)

Reactions in order:
1. (3S)-2,3-epoxy-2,3-dihydrosqualene => β-amyrin (EC 5.4.99.39)
   enzyme: beta-amyrin synthase, encoded by SMIL_00030466, SMIL_00019689, SMIL_00019690, SMIL_00027705, SMIL_00000996, SMIL_00025540, SMIL_00019637, SMIL_00013927, SMIL_00029534, SMIL_00021283, SMIL_00022947, SMIL_00005817, SMIL_00025177
2. (3S)-2,3-epoxy-2,3-dihydrosqualene => cycloartenol (EC 5.4.99.8)
   enzyme: cycloartenol synthase, encoded by SMIL_00010230, SMIL_00014757, SMIL_00014758, SMIL_00019627

Genes (17): SMIL_00030466, SMIL_00019689, SMIL_00019690, SMIL_00027705, SMIL_00000996, SMIL_00025540, SMIL_00019637, SMIL_00013927, SMIL_00029534, SMIL_00021283, SMIL_00022947, SMIL_00005817, SMIL_00025177, SMIL_00010230, SMIL_00014757, SMIL_00014758, SMIL_00019627

The pathway described above is: avenacin biosynthesis, initial reactions

Identifier: PWY-6115
Pathway class: Triterpenoid Biosynthesis
Linked pathways: cycloartenol -> phytosterol biosynthesis (plants); (3S)-2,3-epoxy-2,3-dihydrosqualene -> epoxysqualene biosynthesis
Evidence in the reference record: computational

Summary (from the reference record of this pathway):
avenacin is a antifungal saponins in which the aglycones are β-amyrin-derived pentacyclic triterpenoids esterified with either N-methylanthranilic acid or benzoic acid, and the sugar unit is a branched trisaccharide. They are found exclusively in Avena oat roots and have been implicated in the resistance of Avena seedlings to the fungal soil pathogen Gaeumannomyces graminis var. tritici, the causal agent of `take-all' disease of wheat and barley. The pentacyclic triterpenoid part of the avenacins, in common with the tetracyclic triterpenoid ring system of the phytosterols and their conjugates, is formed from mevalonic acid by way of isopentenyl diphosphate, farnesyl diphosphate and 2,3-oxidosqualene. The avenacin and phytosterol pathways then diverge with the cyclization of (3S)-2,3-epoxy-2,3-dihydrosqualene to form the β-amyrin needed for avenacin biosynthesis and the cycloartenol needed for phytosterol biosynthesis. The formation of avenacin from β-amyrin requires: (i) extensive oxyfunctionalization of the pentacyclic triterpenoid nucleus of b- amyrin, (ii) esterification of the partly or fully functionalized β-amyrin nucleus with either N-methylanthranilic acid, avenacin A-1 and B-1 or benzoic acid avenacin A-2 and B-2 [PMID 10872206].
